Organism: Pistricoccus aurantiacus. Proteins placed by automatic annotation (unreviewed entries).

Member: anhydro-N-acetylmuramic acid kinase (EC 2.7.1.170). Genes: anmK (FGL86_05510, A0A5B8SV85)
  1,6-anhydro-N-acetyl-beta-muramate + ATP + H2O = N-acetyl-D-muramate 6-phosphate + ADP + H(+) [RHEA:24952]
Member: UDP-N-acetylmuramate L-alanyl-gamma-D-glutamyl-meso-2,6-diaminoheptanedioate ligase (EC 6.3.2.45). Genes: mpl (FGL86_15355, A0A5B8SZT8)
  UDP-N-acetyl-alpha-D-muramate + L-alanyl-gamma-D-glutamyl-meso-2,6-diaminopimelate + ATP = UDP-N-acetyl-alpha-D-muramoyl-L-alanyl-gamma-D-glutamyl-meso-2,6-diaminopimelate + ADP + phosphate + H(+) [RHEA:29563]
Other members. Genes: nagZ (FGL86_12615, A0A5B8SU56)

Pathway: peptidoglycan recycling (cell wall biogenesis) in Pistricoccus aurantiacus.
